XMP biosynthesis via de novo pathway in Actinacidiphila glaucinigra

Class: Purine metabolism. Proteins placed by automatic annotation (unreviewed entries).

Sub-pathway: XMP from IMP
Step 1 of 1: IMP dehydrogenase (EC 1.1.1.205). Genes: guaB (SAMN05216252_14310, A0A239NPY0)
  IMP + NAD(+) + H2O = XMP + NADH + H(+) [RHEA:11708]
